Clusters of the STRING functional association network
Organism: Klebsiella pneumoniae subsp. pneumoniae HS11286

Porphyrin biosynthesis: hemC, hemL, AEW59752.1, cysG, cysG-2
Helix_turn_helix ASNC type, and AsnC-type HTH domain: AEW58700.1, AEW60539.1, AEW61039.1, AEW61902.1, AEW61903.1
Ubiquinone, and Protein flavinylation: nqrA, nqrB, nqrC, nqrD, nqrE, nqrF, AEW59669.1, AEW61156.1, rnfA, rnfB, rnfC, AEW61643.1, rnfD, rnfG, rnfE, AEW62398.1
Ubiquinone: nqrA, nqrB, nqrC, nqrD, nqrE, nqrF
NqrDE/RnfAE, and 4Fe-4S binding domain: rnfA, rnfB, rnfC, rnfD, rnfG, rnfE
Mixed, incl. Protein secretion, and Protein of unknown function DUF3304: AEW59256.1, AEW60994.1, AEW60995.1, AEW60996.1, AEW60997.1, AEW60998.1, AEW60999.1, AEW61000.1, AEW61001.1, AEW61002.1, AEW61003.1, AEW61004.1, AEW61005.1, AEW61006.1, AEW61007.1, AEW61008.1, AEW61009.1, AEW61010.1, AEW61011.1, AEW61012.1, AEW61013.1, AEW61014.1, AEW61015.1, AEW61016.1, AEW61017.1, AEW61019.1, AEW61111.1, AEW61112.1, AEW61941.1, AEW61943.1, AEW61944.1, AEW61945.1, AEW61946.1, AEW61947.1, AEW61948.1, AEW61949.1, AEW61950.1, AEW61951.1, AEW61952.1, AEW61953.1, AEW61954.1, AEW61955.1, AEW61956.1, AEW61957.1, AEW61958.1, AEW61959.1, AEW61971.1, AEW61973.1, AEW61974.1, AEW61975.1, AEW62865.1
Protein secretion, and Protein of unknown function DUF3304: AEW59256.1, AEW60995.1, AEW60996.1, AEW60997.1, AEW60998.1, AEW60999.1, AEW61000.1, AEW61001.1, AEW61002.1, AEW61003.1, AEW61004.1, AEW61005.1, AEW61006.1, AEW61007.1, AEW61008.1, AEW61009.1, AEW61010.1, AEW61011.1, AEW61012.1, AEW61013.1, AEW61014.1, AEW61015.1, AEW61016.1, AEW61017.1, AEW61943.1, AEW61944.1, AEW61945.1, AEW61946.1, AEW61947.1, AEW61948.1, AEW61950.1, AEW61971.1, AEW61973.1, AEW61974.1, AEW61975.1, AEW62865.1
Protein secretion, and Hcp1-like superfamily: AEW59256.1, AEW60995.1, AEW60996.1, AEW60997.1, AEW60998.1, AEW60999.1, AEW61000.1, AEW61001.1, AEW61002.1, AEW61012.1, AEW61013.1, AEW61014.1, AEW61015.1, AEW61016.1, AEW61017.1, AEW61943.1, AEW61944.1, AEW61945.1, AEW61946.1, AEW61947.1, AEW61948.1, AEW61950.1, AEW61971.1, AEW62865.1
Protein secretion: AEW60995.1, AEW60996.1, AEW60997.1, AEW61000.1, AEW61001.1, AEW61002.1, AEW61012.1, AEW61013.1, AEW61014.1, AEW61015.1, AEW61016.1, AEW61017.1
Mixed, incl. Type VI secretion system TssK, and Putative type VI secretion system Rhs element Vgr: AEW60995.1, AEW60996.1, AEW60997.1, AEW61000.1, AEW61001.1, AEW61002.1
Mixed, incl. IcmF-related, and ImpA, N-terminal: AEW61012.1, AEW61013.1, AEW61014.1, AEW61015.1, AEW61016.1, AEW61017.1
Mixed, incl. PhoH-like protein, and GTP metabolic process: lnt, AEW60221.1, ybeY, AEW60223.1, AEW60624.1, AEW60625.1, AEW60626.1
Mixed, incl. ImpA, N-terminal, and Type VI secretion, TssG: AEW61943.1, AEW61944.1, AEW61945.1, AEW61946.1, AEW61947.1
Mixed, incl. Protein of unknown function DUF3304, and PAAR motif: AEW61006.1, AEW61007.1, AEW61008.1, AEW61009.1, AEW61010.1, AEW61011.1
Mixed, incl. C-type lectin fold, and Protein of unknown function DUF6392: AEW61941.1, AEW61949.1, AEW61951.1, AEW61952.1, AEW61953.1, AEW61954.1, AEW61955.1, AEW61956.1, AEW61957.1, AEW61958.1, AEW61959.1
Protein of unknown function DUF6392, and Sulfatase-modifying factor enzyme: AEW61951.1, AEW61952.1, AEW61953.1, AEW61954.1, AEW61955.1, AEW61956.1
Mixed, incl. Protein of unknown function DUF6392, and Sulfatase-modifying factor enzyme: AEW59661.1, AEW61960.1, AEW61961.1, AEW61962.1, AEW61963.1, AEW61964.1, AEW61965.1, AEW61966.1, AEW61967.1, AEW61968.1, AEW61969.1, AEW61970.1, AEW61972.1
Sulfatase-modifying factor enzyme, and Porin activity: AEW61961.1, AEW61962.1, AEW61963.1, AEW61964.1, AEW61965.1
Protein of unknown function DUF6392: AEW61966.1, AEW61967.1, AEW61968.1, AEW61969.1, AEW61970.1
Mixed, incl. Integrase, DNA-binding domain, and Prophage CP4-57 regulatory protein (AlpA): AEW59238.1, AEW59247.1, AEW59248.1, AEW59249.1, AEW59250.1, AEW59251.1, AEW59700.1, AEW59704.1, AEW60934.1, AEW61228.1, AEW61229.1, AEW62158.1, AEW63501.1, AEW63502.1, AEW63503.1, AEW63504.1, AEW63505.1, AEW63506.1, AEW63507.1, AEW63508.1, AEW63509.1, AEW63510.1, AEW63511.1, AEW63519.1, AEW63520.1, AEW63521.1, AEW63522.1, AEW63523.1
Mixed, incl. Integrase, DNA-binding domain, and D5 N terminal like: AEW59238.1, AEW59247.1, AEW59248.1, AEW59249.1, AEW59250.1, AEW59251.1, AEW59700.1, AEW59704.1, AEW60934.1, AEW62158.1, AEW63501.1, AEW63502.1, AEW63503.1, AEW63504.1, AEW63505.1, AEW63506.1, AEW63507.1, AEW63508.1, AEW63509.1, AEW63510.1, AEW63511.1, AEW63522.1
Mixed, incl. Protein ADP-ribosylation, and HNH endonuclease: AEW63501.1, AEW63502.1, AEW63503.1, AEW63504.1, AEW63505.1, AEW63506.1, AEW63507.1, AEW63508.1, AEW63509.1, AEW63510.1
Mixed, incl. Protein ADP-ribosylation, and DNA integration: AEW63502.1, AEW63503.1, AEW63508.1, AEW63509.1, AEW63510.1
Mixed, incl. Integrase, DNA-binding domain, and D5 N terminal like: AEW59238.1, AEW59247.1, AEW59248.1, AEW59249.1, AEW59250.1, AEW59251.1, AEW59700.1, AEW59704.1, AEW60934.1, AEW62158.1, AEW63522.1
D5 N terminal like, and Prophage CP4-57 regulatory protein (AlpA): AEW59238.1, AEW59247.1, AEW59251.1, AEW59700.1, AEW59704.1, AEW63522.1
Mixed, incl. Peptidoglycan biosynthesis, and Cell division site: ftsN, AEW59110.1, mpl, mraZ, rsmH, ftsL, ftsI, murE, murF, mraY, murD, ftsW, murG, murC, ddl, ftsQ, ftsA, ftsZ, AEW59529.1, AEW59530.1, AEW59595.1, AEW59651.1, AEW59716.1, AEW59753.1, ddl-2, AEW60201.1, rlpA, mrdB, mrdA, rlmH, AEW60404.1, AEW60475.1, mrdA-2, AEW61672.1, ftsI-2, AEW62090.1, AEW62227.1, AEW62333.1, rodZ, ftsB, AEW62986.1, AEW63429.1, mtgA, AEW63455.1, AEW63487.1, AEW63488.1, AEW63680.1, ftsE, AEW63683.1, AEW63684.1, AEW63812.1, AEW63813.1, gpmI, AEW63815.1, AEW63816.1
Mixed, incl. Toxin transport, and Pectin metabolic process: AEW61380.1, AEW63028.1, AEW63029.1, AEW63030.1, AEW63031.1
Peptidoglycan biosynthesis, and Cell division site: ftsN, AEW59110.1, mpl, mraZ, rsmH, ftsL, ftsI, murE, murF, mraY, murD, ftsW, murG, murC, ddl, ftsQ, ftsA, ftsZ, AEW59529.1, AEW59530.1, AEW59595.1, AEW59651.1, AEW59716.1, AEW59753.1, ddl-2, AEW60201.1, rlpA, mrdB, mrdA, rlmH, AEW60404.1, AEW60475.1, mrdA-2, AEW61672.1, ftsI-2, AEW62090.1, AEW62227.1, AEW62333.1, rodZ, ftsB, AEW62986.1, AEW63429.1, mtgA, AEW63455.1, AEW63487.1, AEW63488.1, AEW63680.1, ftsE, AEW63683.1, AEW63684.1
Mostly uncharacterized, incl. Infection with Mycobacterium tuberculosis: AEW59945.1, AEW59946.1, AEW59948.1, AEW59949.1, AEW59950.1, AEW59951.1
Mixed, incl. Signal transduction, and Programmed cell death: AEW58822.1, AEW59005.1, AEW59006.1, AEW59007.1, AEW59436.1, AEW59437.1, AEW59438.1, oadG, AEW59441.1, AEW59442.1, citD, AEW59444.1, AEW59445.1, citG, AEW59448.1, AEW59463.1, AEW59464.1, AEW59465.1, AEW59467.1, AEW59604.1, dgt, AEW59609.1, AEW60752.1, AEW60753.1, AEW61152.1, AEW61157.1, AEW61158.1, AEW61159.1, mdcG, AEW61165.1, AEW61167.1, mdcC, mdcB, AEW61170.1, AEW61171.1, AEW62322.1, AEW62323.1, AEW62324.1, yohO, AEW62343.1, AEW62344.1, AEW62505.1, AEW62506.1, AEW62507.1, AEW63222.1
Cell shape, and Cell division site: ftsN, AEW59110.1, mpl, mraZ, rsmH, ftsL, ftsI, murE, murF, mraY, murD, ftsW, murG, murC, ddl, ftsQ, ftsA, ftsZ, AEW59595.1, AEW59651.1, ddl-2, AEW60201.1, rlpA, mrdB, mrdA, rlmH, mrdA-2, ftsI-2, AEW62090.1, rodZ, ftsB, AEW62986.1, mtgA, AEW63455.1, AEW63487.1, AEW63488.1
Mixed, incl. Programmed cell death, and Phosphorelay signal transduction system: AEW58822.1, AEW59005.1, AEW59006.1, AEW59007.1, AEW59436.1, AEW59437.1, AEW59438.1, oadG, AEW59441.1, AEW59442.1, citD, AEW59444.1, AEW59445.1, citG, AEW59448.1, AEW59463.1, AEW59464.1, AEW59465.1, AEW59467.1, AEW61152.1, AEW61157.1, AEW61158.1, AEW61159.1, mdcG, AEW61165.1, AEW61167.1, mdcC, mdcB, AEW61170.1, AEW61171.1, AEW62322.1, AEW62323.1, AEW62324.1, yohO, AEW62343.1, AEW62344.1, AEW62505.1, AEW62506.1, AEW62507.1
Mixed, incl. Citrate metabolic process, and Signal transduction histidine kinase, sporulation regulator SpoOB: AEW58822.1, AEW59436.1, AEW59437.1, AEW59438.1, oadG, AEW59441.1, AEW59442.1, citD, AEW59444.1, AEW59445.1, citG, AEW59448.1, AEW59463.1, AEW59464.1, AEW59465.1, AEW59467.1, AEW61152.1, AEW61157.1, AEW61158.1, mdcG, AEW61165.1, AEW61167.1, mdcC, mdcB, AEW61170.1, AEW61171.1
Mixed, incl. Citrate metabolic process, and Signal transduction histidine kinase, sporulation regulator SpoOB: AEW59436.1, AEW59437.1, AEW59438.1, oadG, AEW59441.1, AEW59442.1, citD, AEW59444.1, AEW59445.1, citG, AEW59448.1, AEW59463.1, AEW59464.1, AEW59465.1, AEW59467.1, AEW61157.1, AEW61158.1
Mixed, incl. acetyl-CoA metabolic process, and Decarboxylation-driven active transmembrane transporter activity: AEW59438.1, oadG, AEW59441.1, AEW59442.1, citD, AEW59444.1, AEW59445.1, citG, AEW59448.1, AEW59467.1
acetyl-CoA metabolic process, and Triphosphoribosyl-dephospho-CoA protein: AEW59442.1, citD, AEW59444.1, AEW59445.1, citG
Cell shape, and Cell division site: ftsN, mpl, mraZ, rsmH, ftsL, ftsI, murE, murF, mraY, murD, ftsW, murG, murC, ddl, ftsQ, ftsA, ftsZ, AEW59595.1, ddl-2, AEW60201.1, rlpA, mrdB, mrdA, rlmH, mrdA-2, ftsI-2, rodZ, ftsB, AEW63487.1, AEW63488.1
Transcriptional regulator, and Signal transduction histidine kinase, sporulation regulator SpoOB: AEW59436.1, AEW59437.1, AEW59463.1, AEW59464.1, AEW59465.1
Peptidoglycan synthesis, and Cell division site: mpl, ftsL, ftsI, murE, murF, mraY, murD, ftsW, murG, murC, ddl, ftsQ, ftsA, ftsZ, ddl-2, ftsB
Mixed, incl. Acyl carrier activity, and Acetyl-CoA carboxylase: mdcG, AEW61167.1, mdcC, mdcB, AEW61170.1
